L-histidine degradation into L-glutamate in Cohnella herbarum

Class: Amino-acid degradation. Proteins placed by automatic annotation (unreviewed entries).

Sub-pathway: N-formimidoyl-L-glutamate from L-histidine
Step 1 of 3: histidine ammonia-lyase (EC 4.3.1.3). Genes: hutH (HH215_07260, A0A7Z2VRV4)
  L-histidine = trans-urocanate + NH4(+) [RHEA:21232]
Step 2 of 3: urocanate hydratase (EC 4.2.1.49). Genes: hutU (HH215_07255, A0A7Z2VGX1)
  4-imidazolone-5-propanoate = trans-urocanate + H2O [RHEA:13101]
Step 3 of 3: imidazolonepropionase (EC 3.5.2.7). Genes: hutI (HH215_07285, A0A7Z2VHI2)
  4-imidazolone-5-propanoate + H2O = N-formimidoyl-L-glutamate [RHEA:23660]
